Organism: Capsella grandiflora
Source: PlantRegMap
Method: promoter scan with the factor's binding motif, no further support

Genes with the motif in their promoter (172):
Cagra.0897s0050, Cagra.2117s0033, Cagra.0417s0012, Cagra.2471s0058, Cagra.1725s0041, Cagra.1822s0041, Cagra.1268s0051, Cagra.24520s0001, Cagra.9757s0005, Cagra.0844s0020, Cagra.3732s0001, Cagra.25428s0001, Cagra.3976s0002, Cagra.1365s0019, Cagra.4440s0012, Cagra.4715s0002, Cagra.1062s0049, Cagra.1036s0026, Cagra.29077s0001, Cagra.13578s0001, Cagra.10221s0003, Cagra.2524s0001, Cagra.0094s0021, Cagra.17944s0003, Cagra.2197s0008,
Cagra.0026s0026, Cagra.4701s0004, Cagra.1822s0042, Cagra.0824s0069, Cagra.3285s0016, Cagra.3527s0056, Cagra.3501s0056, Cagra.1671s0355, Cagra.1508s0004, Cagra.0483s0010, Cagra.0906s0011, Cagra.4701s0003, Cagra.18992s0001, Cagra.7534s0004, Cagra.0534s0053, Cagra.0573s0003, Cagra.0210s0012, Cagra.0551s0017, Cagra.0563s0001, Cagra.2420s0005, Cagra.4239s0002, Cagra.1033s0014, Cagra.0834s0020, Cagra.1226s0070, Cagra.1632s0022,
Cagra.1398s0042, Cagra.6170s0008, Cagra.0891s0089, Cagra.4153s0005, Cagra.0897s0049, Cagra.3364s0018, Cagra.1629s0043, Cagra.6677s0013, Cagra.0551s0066, Cagra.0605s0058, Cagra.0629s0001, Cagra.1033s0013, Cagra.0568s0011, Cagra.3132s0028, Cagra.10862s0002, Cagra.0483s0092, Cagra.6845s0065, Cagra.5954s0016, Cagra.1415s0013, Cagra.1365s0027, Cagra.5641s0065, Cagra.1671s0315, Cagra.0084s0029, Cagra.2236s0046, Cagra.0026s0034,
Cagra.2420s0006, Cagra.3756s0010, Cagra.1721s0007, Cagra.4003s0049, Cagra.8888s0001, Cagra.2776s0014, Cagra.3501s0095, Cagra.2675s0004, Cagra.2104s0006, Cagra.6197s0011, Cagra.0216s0024, Cagra.3517s0029, Cagra.6952s0021, Cagra.9730s0002, Cagra.3392s0019, Cagra.2471s0057, Cagra.1225s0067, Cagra.1390s0020, Cagra.6133s0014, Cagra.9356s0001, Cagra.0001s0028, Cagra.14303s0004, Cagra.4137s0030, Cagra.1268s0050, Cagra.1078s0021,
Cagra.2989s0001, Cagra.4909s0009, Cagra.1642s0101, Cagra.0257s0002, Cagra.0248s0106, Cagra.0133s0113, Cagra.2346s0016, Cagra.1225s0033, Cagra.3519s0014, Cagra.0007s0095, Cagra.4297s0003, Cagra.6415s0003, Cagra.5414s0056, Cagra.0417s0006, Cagra.18121s0007, Cagra.16117s0003, Cagra.0154s0020, Cagra.15158s0010, Cagra.0609s0002, Cagra.19381s0002, Cagra.1013s0038, Cagra.0808s0007, Cagra.0796s0028, Cagra.2897s0006, Cagra.1954s0020,
Cagra.9490s0009, Cagra.0629s0002, Cagra.13768s0002, Cagra.3366s0022, Cagra.5392s0002, Cagra.3418s0017, Cagra.3392s0020, Cagra.1822s0026, Cagra.0716s0014, Cagra.1671s0330, Cagra.0007s0064, Cagra.5476s0006, Cagra.1508s0020, Cagra.4268s0010, Cagra.0007s0029, Cagra.1225s0123, Cagra.12963s0002, Cagra.4909s0024, Cagra.3501s0138, Cagra.0769s0005, Cagra.7254s0017, Cagra.0926s0057, Cagra.0355s0004, Cagra.3366s0006, Cagra.1390s0019,
Cagra.0664s0058, Cagra.1891s0016, Cagra.1062s0058, Cagra.9217s0002, Cagra.11005s0001, Cagra.5641s0022, Cagra.3264s0002, Cagra.7993s0014, Cagra.2236s0048, Cagra.1968s0035, Cagra.13025s0001, Cagra.0026s0071, Cagra.2438s0041, Cagra.0418s0006, Cagra.0404s0007, Cagra.4622s0003, Cagra.2111s0003, Cagra.2481s0017, Cagra.0891s0080, Cagra.2364s0001, Cagra.6066s0001, Cagra.20869s0002

Regulon: Cagra.1390s0021 targets
